UDP-N-acetyl-alpha-D-glucosamine biosynthesis in Methylobacterium mesophilicum SR1.6/6

Class: Nucleotide-sugar biosynthesis. Proteins placed by automatic annotation (unreviewed entries).

Sub-pathway: UDP-N-acetyl-alpha-D-glucosamine from N-acetyl-alpha-D-glucosamine 1-phosphate
Step 1 of 1: UDP-N-acetylglucosamine diphosphorylase (EC 2.7.7.23); glucosamine-1-phosphate N-acetyltransferase (EC 2.3.1.157). Genes: glmU (MMSR116_27080, A0A6B9FSX7)
  N-acetyl-alpha-D-glucosamine 1-phosphate + UTP + H(+) = UDP-N-acetyl-alpha-D-glucosamine + diphosphate [RHEA:13509]
  alpha-D-glucosamine 1-phosphate + acetyl-CoA = N-acetyl-alpha-D-glucosamine 1-phosphate + CoA + H(+) [RHEA:13725]
